# RNA processing > RNA surveillance > mRNA deadenylation-dependent decay > mRNA decay factor (PAT1)

Organism: Gossypium hirsutum
Source: MapMan bin assignment (PLAZA 5.0)

Genes assigned to this bin (13):
- Gohir.A01G038600
- Gohir.A07G081100
- Gohir.A07G183800
- Gohir.A08G232900
- Gohir.A11G156400
- Gohir.A13G153033
- Gohir.D01G026200
- Gohir.D01G026500
- Gohir.D07G086700
- Gohir.D07G190500
- Gohir.D08G253100
- Gohir.D11G163500
- Gohir.D13G157400

Identifier: 16.4.2.5
Parent bin: RNA processing > RNA surveillance > mRNA deadenylation-dependent decay
